Organism: Chenopodium quinoa. Proteins placed by automatic annotation (unreviewed entries).

Member: UDP-glucose 4-epimerase (EC 5.1.3.2). Genes: LOC110719483 (A0A803LQP4), LOC110722698 (A0A803LWJ8)
  UDP-alpha-D-glucose = UDP-alpha-D-galactose [RHEA:22168]

Pathway: galactose metabolism (carbohydrate metabolism) in Chenopodium quinoa.
